2834113.3 (emmamglass/ProbioticsAndWomensHealth): Sulfur metabolism
Organism: Alistipes montrealensis
4 reactions and 4 genes.
The model file names no subsystems; reactions are grouped by the subsystem or pathway that their identifiers have in BiGG, VMH, KEGG or MetaCyc, so a group may be only a fragment of its pathway.
Identifiers like grc:GI584_18350 are KEGG genes, often of other species, which seem to stand in for this genome's matching genes.

- Alkanesulfonate + O2 + FMNH2 ⇌ Sulfite + RCHO + H2O + FMN in the cytosol. alkanesulfonate, reduced-FMN:oxygen oxidoreductase (EC 1.14.14.5), encoded by grc:GI584_18350.
- 3-phosphoadenylylsulfate + trdrd ⇌ Adenosine 3-5-bisphosphate + H+ + Sulfite + trdox in the cytosol. Phosphoadenylyl-Sulfate Reductase (Thioredoxin) (EC 1.8.4.8), encoded by mmac:MSMAC_2748.
- H2O + 3-phosphoadenylylsulfate → Phosphate + APS in the cytosol. 3'-Phospho-5'-Adenylyl Sulfate 3'-Phosphohydrolase (EC 3.1.3.7), encoded by ash:AL1_16840 or ash:AL1_13520.
- H2O + Homocysteine → NH3 + H+ + 2-Oxobutyrate + H2S in the cytosol. L-Homocysteine Hydrogen-Sulfide-Lyase (Deaminating; 2-Oxobutanoate-Forming) (EC 4.4.1.2), no gene assigned.